Organism: Streptococcus cuniculipharyngis. Proteins placed by automatic annotation (unreviewed entries).

Other members. Genes: FRX57_07000 (A0A5C5S9N3)

Pathway: sucrose metabolism (glycan biosynthesis) in Streptococcus cuniculipharyngis.
